DTMP biosynthesis via salvage pathway in Xenopus tropicalis

Class: Pyrimidine metabolism. Proteins placed by automatic annotation (unreviewed entries).

Sub-pathway: dTMP from thymine
Step 1 of 2: thymidine phosphorylase (EC 2.4.2.4); pyrimidine-nucleoside phosphorylase (EC 2.4.2.2). Genes: tymp (B1H2Y9)
  thymidine + phosphate = 2-deoxy-alpha-D-ribose 1-phosphate + thymine [RHEA:16037]

Not placed at a step:
Other members. Genes: tymp (A0A8J0QA43)
